MID1
Organism: Homo sapiens

Predicted complexes listed under this subunit:
MID1, MID2 [hu.MAP3]
MID1, GSTT1, LURAP1 [hu.MAP2]